Propanoate metabolism - Corynebacterium pseudopelargi
KEGG pathway cpso00640
Organism: Corynebacterium pseudopelargi (Prokaryotes > Bacteria > Actinomycetota > Corynebacterium)
Projected from a reference pathway through KEGG orthologs, so not all of it need apply to this organism.
Class: Metabolism > Carbohydrate metabolism

## Propanoyl-CoA metabolism, propanoyl-CoA => succinyl-CoA (module M00741, complete in this genome)
(1) Propanoyl-CoA => (S)-Methylmalonyl-CoA. ATP + Propanoyl-CoA + HCO3- <=> ADP + Orthophosphate + (S)-Methylmalonyl-CoA (R01859, EC 6.4.1.3). Catalysed by acetyl-CoA/propionyl-CoA/long-chain acyl-CoA carboxylase, biotin carboxylase, biotin carboxyl carrier protein: accC (CPPEL_08785); propionyl-CoA/long-chain acyl-CoA carboxylase carboxyl transferase subunit: accD3 (CPPEL_08715), accD4 (CPPEL_08730); acyl-CoA carboxylase epsilon subunit: CPPEL_08735.
(2) (S)-Methylmalonyl-CoA <=> (R)-Methylmalonyl-CoA. (R)-Methylmalonyl-CoA <=> (S)-Methylmalonyl-CoA (R02765, EC 5.1.99.1). Catalysed by methylmalonyl-CoA/ethylmalonyl-CoA epimerase: CPPEL_06755.
(3) (R)-Methylmalonyl-CoA <=> Succinyl-CoA (R00833, EC 5.4.99.2). Catalysed by methylmalonyl-CoA mutase: mutA (CPPEL_05660), mutB (CPPEL_05665).

## Further reactions
* (Z)-But-2-ene-1,2,3-tricarboxylate <=> (2S,3R)-3-Hydroxybutane-1,2,3-tricarboxylate. (2S,3R)-3-Hydroxybutane-1,2,3-tricarboxylate <=> (Z)-But-2-ene-1,2,3-tricarboxylate + H2O (R04425, EC 4.2.1.99). Catalysed by aconitate hydratase A / 2-methylisocitrate dehydratase: acn (CPPEL_05605).
* Propanoyl phosphate <=> Propanoyl-CoA. Propanoyl-CoA + Orthophosphate <=> Propanoyl phosphate + CoA (R00921, EC 2.3.1.8). Catalysed by phosphate acetyltransferase: pta (CPPEL_01355).
* Enzyme N6-(dihydrolipoyl)lysine => Enzyme N6-(lipoyl)lysine. Enzyme N6-(dihydrolipoyl)lysine + NAD+ <=> Enzyme N6-(lipoyl)lysine + NADH + H+ (R07618, EC 1.8.1.4). Catalysed by dihydrolipoyl dehydrogenase: lpd (CPPEL_10255).
* Propanoate <=> Propanoyl phosphate. ATP + Propanoate <=> ADP + Propanoyl phosphate (R01353, EC 2.7.2.1). Catalysed by acetate kinase: ackA (CPPEL_01360).
* beta-Alanine <=> 3-Oxopropanoate. beta-Alanine + 2-Oxoglutarate <=> 3-Oxopropanoate + L-Glutamate (R00908, EC 2.6.1.19). Catalysed by 4-aminobutyrate aminotransferase / (S)-3-amino-2-methylpropionate transaminase / 5-aminovalerate transaminase: puuE (CPPEL_03240).
* Acetyl-CoA => Malonyl-CoA. ATP + Acetyl-CoA + HCO3- <=> ADP + Orthophosphate + Malonyl-CoA (R00742, EC 6.4.1.2). Catalysed by acetyl-CoA/propionyl-CoA/long-chain acyl-CoA carboxylase, biotin carboxylase, biotin carboxyl carrier protein: accC.
* Malonyl-CoA <=> Acetyl-CoA. Malonyl-CoA + Pyruvate <=> Acetyl-CoA + Oxaloacetate (R00353, EC 2.1.3.1). Catalysed by methylmalonyl-CoA carboxyltransferase 5S subunit: CPPEL_08380; methylmalonyl-CoA carboxyltransferase 12S subunit: CPPEL_08370, CPPEL_08375; methylmalonyl-CoA carboxyltransferase 1.3S subunit: CPPEL_08365.
* (S)-Methylmalonyl-CoA <=> Propanoyl-CoA. (S)-Methylmalonyl-CoA + Pyruvate <=> Propanoyl-CoA + Oxaloacetate (R00930, EC 2.1.3.1). Catalysed by methylmalonyl-CoA carboxyltransferase 5S subunit: CPPEL_08380.
* 2-Hydroxybutanoic acid <=> 2-Oxobutanoate. 2-Hydroxybutanoic acid + NAD+ <=> 2-Oxobutanoate + NADH + H+ (R01000, EC 1.1.1.27). Catalysed by L-lactate dehydrogenase: ldhA (CPPEL_00725), ldh (CPPEL_09960).

## Compounds on the reference map, across all species
Acetyl-CoA; Oxaloacetate; Succinate; Thiamin diphosphate; Malonyl-CoA; Succinyl-CoA; beta-Alanine; Propanoyl-CoA; 2-Oxobutanoate; Glycerone phosphate; Propanoate; (S)-Lactate; 3-Oxopropanoate; (S)-Lactaldehyde; Propanal; Acrylic acid; Methylglyoxal; Propane-1,2-diol; (S)-Methylmalonyl-CoA; Propynoate; Lactoyl-CoA; Propenoyl-CoA; 3-Hydroxypropanoate; (R)-Methylmalonyl-CoA; Methylmalonate; 2-Methylcitrate; beta-Alanyl-CoA; Propanoyl phosphate; (Z)-But-2-ene-1,2,3-tricarboxylate; (2S,3R)-3-Hydroxybutane-1,2,3-tricarboxylate; Hydroxyacetone; 3-Hydroxypropionyl-CoA; Propane-1-ol; Propionyladenylate; 2-Hydroxybutanoic acid; 3-Oxopropionyl-CoA; (S)-Methylmalonate semialdehyde; Enzyme N6-(lipoyl)lysine; Enzyme N6-(dihydrolipoyl)lysine; 2-(alpha-Hydroxypropyl)thiamine diphosphate; Enzyme N6-(S-propyldihydrolipoyl)lysine; 2-Methyl-trans-aconitate

## Modules complete in this genome
* Propanoyl-CoA metabolism, propanoyl-CoA => succinyl-CoA (M00741)

## Related pathways
* Glycolysis / Gluconeogenesis; Citrate cycle (TCA cycle); Glycine, serine and threonine metabolism; Cysteine and methionine metabolism; Valine, leucine and isoleucine degradation; beta-Alanine metabolism; Pyruvate metabolism; C5-Branched dibasic acid metabolism; Pantothenate and CoA biosynthesis
